Organism: Actinoplanes xinjiangensis. Proteins placed by automatic annotation (unreviewed entries).

Member: beta-ketoacyl-[acyl-carrier-protein] synthase III (EC 2.3.1.180). Genes: fabH (BC793_104207, A0A316FLE2)
  malonyl-[ACP] + acetyl-CoA + H(+) = 3-oxobutanoyl-[ACP] + CO2 + CoA [RHEA:12080]
Member: beta-ketoacyl-[acyl-carrier-protein] synthase I (EC 2.3.1.41); beta-ketoacyl-[acyl-carrier-protein] synthase II (EC 2.3.1.179). Genes: BC793_104205 (A0A316FN37)
  a fatty acyl-[ACP] + malonyl-[ACP] + H(+) = a 3-oxoacyl-[ACP] + holo-[ACP] + CO2 [RHEA:22836]
  (9Z)-hexadecenoyl-[ACP] + malonyl-[ACP] + H(+) = 3-oxo-(11Z)-octadecenoyl-[ACP] + holo-[ACP] + CO2 [RHEA:55040]
Other members. Genes: acpP (BC793_104206, A0A316FMN5)

Pathway: fatty acid biosynthesis (lipid metabolism) in Actinoplanes xinjiangensis.
